Lipoprotein biosynthesis (diacylglyceryl transfer) in Butyrivibrio hungatei

Class: Protein modification. Proteins placed by automatic annotation (unreviewed entries).

Member: phosphatidylglycerol--prolipoprotein diacylglyceryl transferase (EC 2.5.1.145). Genes: lgt (bhn_I1719, A0A1D9P2N5), lgt (SAMN02910451_00759, A0A1G5BQM3)
  L-cysteinyl-[prolipoprotein] + a 1,2-diacyl-sn-glycero-3-phospho-(1'-sn-glycerol) = an S-1,2-diacyl-sn-glyceryl-L-cysteinyl-[prolipoprotein] + sn-glycerol 1-phosphate + H(+) [RHEA:56712]
